Mureine biosynthesis in Sinimarinibacterium NLF-5-8

Genome GCF_010092425.1 (Gammaproteobacteria); 11 of 11 orthologous groups present.

- MurA, UDP-N-acetylglucosamine enolpyruvyl transferase (COG0766; EC 2.5.1.7): GT972_RS13905 (WP_162079145.1, 421 aa)
- MurB, UDP-N-acetylmuramate dehydrogenase (COG0812; 1.3.1.98): GT972_RS08970 (WP_162078299.1, 302 aa)
- MurC, UDP-N-acetylmuramate-alanine ligase (COG0773; EC 6.3.2.8): GT972_RS08115 (WP_162078148.1, 445 aa), GT972_RS08975 (WP_162078300.1, 477 aa)
- MurD, UDP-N-acetylmuramoylalanine-D-glutamate ligase (COG0771; EC 6.3.2.9): GT972_RS08990 (WP_162078303.1, 457 aa)
- MurE, UDP-N-acetylmuramyl tripeptide synthase (COG0769; EC 6.3.2.13): GT972_RS09005 (WP_162078305.1, 495 aa)
- MurF, UDP-N-acetylmuramyl pentapeptide synthase (COG0770; EC 6.3.2.10): GT972_RS09000 (WP_202922390.1, 452 aa)
- Rfe, UDP-N-acetylmuramyl pentapeptide phosphotransferase/UDP-N-acetylglucosamine-1-phosphate transferase (COG0472; EC 2.7.8.13): GT972_RS03955 (WP_162077435.1, 356 aa), GT972_RS08995 (WP_162078304.1, 361 aa), GT972_RS10625 (WP_162078577.1, 356 aa)
- MurG, UDP-N-acetylglucosamine:LPS N-acetylglucosamine transferase (COG0707; EC 2.4.1.227): GT972_RS08980 (WP_162078301.1, 355 aa)
- MurI, Glutamate racemase (COG0796; EC 5.1.1.3): GT972_RS00615 (WP_162076879.1, 258 aa)
- DdlA, D-alanine-D-alanine ligase (COG1181; EC 6.3.2.4): GT972_RS08965 (WP_162078298.1, 327 aa)
- Alr, Alanine racemase (COG0787; EC 5.1.1.1): GT972_RS03040 (WP_162077279.1, 361 aa)
